One subsystem of EMBL GEMs Riemerella columbina DSM 16469, a genome-scale metabolic model of Riemerella columbina DSM 16469: 20 reactions and 9 genes.
The model file names no subsystems; reactions are grouped by the subsystem or pathway that their identifiers have in BiGG, VMH, KEGG or MetaCyc, so a group may be only a fragment of its pathway.

reaction | equation | compartment | EC | gene rule | PMID
Calcium / sodium antiporter (1:1) | Calcium [cytosol] + Sodium [periplasm] <=> Sodium [cytosol] + Calcium [periplasm] | several | - | - | -
Cadmium (+2) transport in via permease (no H+) | Cadmium [periplasm] => Cadmium [cytosol] | several | - | - | -
Chloride transport out via proton antiport (2:1) (periplasm) | H+ [cytosol] + 2 Chloride [periplasm] => 2 Chloride [cytosol] + H+ [periplasm] | several | - | WP_018675866.1 | -
Cobalt transport in via permease (no H+) | Co2+ [periplasm] => Co2+ [cytosol] | several | - | - | -
Cuprous Oxidase (Cu+1) | 4 Cu+ + 4 H+ + O2 => 4 Cu2+ + 2 H2O | periplasm | 1.16.3 | WP_018674571.1 | -
Copper transport in via permease (no H+) | Cu2+ [periplasm] => Cu2+ [cytosol] | several | - | - | -
Iron (II) transport via ABC system (periplasm) | ATP [cytosol] + H2O [cytosol] + Fe2+ [periplasm] => ADP [cytosol] + Fe2+ [cytosol] + H+ [cytosol] + Phosphate [cytosol] | several | - | WP_018674493.1 | -
Ferroxidase | 4 Fe2+ + 4 H+ + O2 => 4 Fe3+ + 2 H2O | periplasm | 1.16.3.1 | WP_018674571.1 | -
Potassium transport out via proton antiport (periplasm) | Potassium [cytosol] + H+ [periplasm] => H+ [cytosol] + Potassium [periplasm] | several | - | WP_018676336.1 | -
Magnesium (Mg+2) ABC transporter (ubtake, periplasm) | ATP [cytosol] + H2O [cytosol] + Magnesium [periplasm] => ADP [cytosol] + H+ [cytosol] + Magnesium [cytosol] + Phosphate [cytosol] | several | 3.6.3.2 | WP_018676182.1 | -
Sodium proton antiporter (H:NA is 2) (periplasm) | Sodium [cytosol] + 2 H+ [periplasm] => 2 H+ [cytosol] + Sodium [periplasm] | several | - | WP_051081520.1 | -
Sodium transport out via proton antiport (cytoplasm to periplasm) | Sodium [cytosol] + H+ [periplasm] => H+ [cytosol] + Sodium [periplasm] | several | - | WP_018674698.1 | -
Ammonia reversible transport (periplasm) | Ammonium [periplasm] <=> Ammonium [cytosol] | several | - | none (spontaneous) | -
Nickle (Ni+2) ABC transporter (periplasm) | ATP [cytosol] + H2O [cytosol] + Nickel [cytosol] => ADP [cytosol] + H+ [cytosol] + Phosphate [cytosol] + Nickel [periplasm] | several | 3.6.3.24 | - | -
Nitrate transport in via nitrite antiport (periplasm) | Nitrite [cytosol] + Nitrate [periplasm] => Nitrate [cytosol] + Nitrite [periplasm] | several | - | - | -
NO transport (diffusion) | Nitric oxide [periplasm] <=> Nitric oxide [cytosol] | several | - | none (spontaneous) | -
O2 transport via diffusion (periplasm) | O2 [periplasm] <=> O2 [cytosol] | several | - | none (spontaneous) | -
Phosphate reversible transport via symport (periplasm) | H+ [periplasm] + Phosphate [periplasm] <=> H+ [cytosol] + Phosphate [cytosol] | several | - | WP_018676166.1 | -
Sulfate transport in via proton symport (periplasm to cytoplasm) | H+ [periplasm] + Sulfate [periplasm] => H+ [cytosol] + Sulfate [cytosol] | several | - | - | -
Zinc (Zn+2) ABC transporter, efflux (periplasm) | ATP [cytosol] + H2O [cytosol] + Zinc [cytosol] => ADP [cytosol] + H+ [cytosol] + Phosphate [cytosol] + Zinc [periplasm] | several | 3.6.3.5 | WP_018674837.1 | -

Genes: WP_018675866.1, WP_018674571.1, WP_018674493.1, WP_018676336.1, WP_018676182.1, WP_051081520.1, WP_018674698.1, WP_018676166.1, WP_018674837.1

Subsystem: Inorganic Ion Transport and Metabolism